A KEGG organism pathway
Organism: Aceticella autotrophica (Prokaryotes > Bacteria > Clostridia > Aceticella)
The steps and any description are KEGG's general ones. This genome's genes are matched to them by orthology.
Only part of this genome's gene assignments is listed here.

Reactions:
- Phosphatidate => CDP-diacylglycerol. CTP + Phosphatidate <=> Diphosphate + CDP-diacylglycerol (R01799, EC 2.7.7.41). Catalysed by phosphatidate cytidylyltransferase: ACETAC_05215.
- 1,2-Diacyl-sn-glycerol => Phosphatidate. ATP + 1,2-Diacyl-sn-glycerol <=> ADP + Phosphatidate (R02240, EC 2.7.1.107). Catalysed by diacylglycerol kinase (ATP): ACETAC_08005.
- sn-Glycero-3-phosphocholine => sn-Glycerol 3-phosphate + Choline. sn-Glycero-3-phosphocholine + H2O <=> Choline + sn-Glycerol 3-phosphate (R01030, EC 3.1.4.46). Catalysed by glycerophosphoryl diester phosphodiesterase: ACETAC_09600, ACETAC_09640.
- sn-Glycerol 3-phosphate <=> Glycerone phosphate. sn-Glycerol 3-phosphate + NAD+ <=> Glycerone phosphate + NADH + H+ (R00842, EC 1.1.1.94). Catalysed by glycerol-3-phosphate dehydrogenase (NAD(P)+): ACETAC_03455.
- 1-Acyl-sn-glycerol 3-phosphate => Phosphatidate. Phosphatidate + CoA <=> 1-Acyl-sn-glycerol 3-phosphate + Acyl-CoA (R02241, EC 2.3.1.51). Catalysed by 1-acyl-sn-glycerol-3-phosphate acyltransferase: ACETAC_05550.
- sn-Glycerol 3-phosphate <=> Glycerone phosphate. sn-Glycerol 3-phosphate + NADP+ <=> Glycerone phosphate + NADPH + H+ (R00844, EC 1.1.1.94). Catalysed by glycerol-3-phosphate dehydrogenase (NAD(P)+): ACETAC_03455.
- sn-Glycerol 3-phosphate => 1-Acyl-sn-glycerol 3-phosphate. Acyl phosphate + sn-Glycerol 3-phosphate <=> 1-Acyl-sn-glycerol 3-phosphate + Orthophosphate (R12241, EC 2.3.1.275). Catalysed by acyl phosphate:glycerol-3-phosphate acyltransferase: ACETAC_03450.
- sn-Glycero-3-phosphoethanolamine => Ethanolamine + sn-Glycerol 3-phosphate. sn-Glycero-3-phosphoethanolamine + H2O <=> Ethanolamine + sn-Glycerol 3-phosphate (R01470, EC 3.1.4.46). Catalysed by glycerophosphoryl diester phosphodiesterase: ACETAC_09600, ACETAC_09640.
- CDP-diacylglycerol => Phosphatidylglycerophosphate. CDP-diacylglycerol + sn-Glycerol 3-phosphate <=> CMP + Phosphatidylglycerophosphate (R01801, EC 2.7.8.5). Catalysed by CDP-diacylglycerol---glycerol-3-phosphate 3-phosphatidyltransferase: pgsA (ACETAC_05340).
- CDP-diacylglycerol + Phosphatidylglycerol => Cardiolipin. Phosphatidylglycerol + CDP-diacylglycerol <=> Cardiolipin + CMP (R02030, EC 2.7.8.41). Catalysed by cardiolipin synthase (CMP-forming): ACETAC_02730.

Name of this pathway: Glycerophospholipid metabolism - Aceticella autotrophica
KEGG pathway aaut00564
Class: Metabolism > Lipid metabolism
